One subsystem of Roseitalea-porphyridii (paromita98/RECONSTRUCTION-OF-GENOME-SCALE-METABOLIC-MODEL), a genome-scale metabolic model of Roseitalea porphyridii: 13 reactions and 4 genes.

1. L-Tryptophan:2-oxoglutarate aminotransferase, EC 2.6.1.1, 2.6.1.57, 2.6.1.27
   2-Oxoglutarate + L-Tryptophan <-> L-Glutamate + Indolepyruvate  (cytosol)
   Genes: NZ_CP036532_1_2778055_2776880 or NZ_CP036532_1_3059299_3058163
   KEGG R00684; MetaNetX MNXR104947

2. 5-Hydroxy-L-tryptophan:2-oxoglutarate aminotransferase, EC 2.6.1.1, 2.6.1.57, 2.6.1.27
   2-Oxoglutarate + 5-Hydroxy-L-tryptophan <-> L-Glutamate + 5-Hydroxyindolepyruvate  (cytosol)
   Genes: NZ_CP036532_1_2778055_2776880 or NZ_CP036532_1_3059299_3058163
   MetaNetX MNXR107675

3. L-phenylalanine ammonia-lyase (trans-cinnamate-forming), EC 4.3.1.23, 4.3.1.25
   L-Phenylalanine -> NH3 + (E)-Cinnamate  (cytosol)
   KEGG R00697; MetaNetX MNXR106649

4. trans-Cinnamate:CoA ligase (AMP-forming), EC 6.2.1.12
   ATP + CoA + (E)-Cinnamate -> PPi + H+ + AMP + Cinnamoyl-CoA  (cytosol)
   KEGG R02255; MetaNetX MNXR107411

5. Phenyllactate:NAD+ oxidoreductase, EC 1.1.1.110, 1.1.1.222
   NAD + PLCT <-> H+ + NADH + Phenylpyruvate  (cytosol)
   MetaNetX MNXR106955

6. Phenyllactate:NADP+ oxidoreductase, EC 1.1.1.110, 1.1.1.222
   NADP + PLCT <-> H+ + NADPH + Phenylpyruvate  (cytosol)
   MetaNetX MNXR106956

7. 4-Coumarate:CoA ligase (AMP-forming), EC 6.2.1.12
   ATP + CoA + 4-Coumarate -> PPi + H+ + AMP + 4-Coumaroyl-CoA  (cytosol)
   KEGG R01616; MetaNetX MNXR94998

8. Caffeate:CoA ligase (AMP-forming), EC 6.2.1.12
   ATP + CoA + Caffeate -> PPi + H+ + AMP + Caffeoyl-CoA  (cytosol)
   KEGG R01943; MetaNetX MNXR96446

9. Ferulate:CoA ligase (AMP-forming), EC 6.2.1.34
   ATP + CoA + Ferulate -> PPi + H+ + AMP + Feruloyl-CoA  (cytosol)
   Genes: NZ_CP036532_1_441983_443503 or NZ_CP036532_1_918127_916604
   KEGG R02194; MetaNetX MNXR99582

10. Sinapate:CoA ligase (AMP-forming), EC 6.2.1.12
   ATP + CoA + Sinapate -> PPi + H+ + AMP + Sinapoyl-CoA  (cytosol)
   KEGG R02221; MetaNetX MNXR107386

11. 4-hydroxyphenyllactate:NAD+ oxidoreductase, EC 1.1.1.110, 1.1.1.222
   NAD + HPL <-> H+ + NADH + p-hydroxyphenylpyruvate  (cytosol)
   KEGG R03336; MetaNetX MNXR94842

12. 4-Hydroxyphenyllactate:NADP+ oxidoreductase, EC 1.1.1.110, 1.1.1.222
   NADP + HPL <-> H+ + NADPH + p-hydroxyphenylpyruvate  (cytosol)
   KEGG R03338; MetaNetX MNXR108104

13. 4-coumarate:CoA ligase (AMP-forming), EC 6.2.1.12
   ATP + CoA + 5-Hydroxyferulate -> PPi + AMP + 5-Hydroxyferuloyl-CoA  (cytosol)
   KEGG R06583; MetaNetX MNXR110369

Subsystem: rosmarinic acid biosynthesis I